Ribosome - Neisseria elongata
KEGG pathway nel03010
Organism: Neisseria elongata (Prokaryotes > Bacteria > Betaproteobacteria > Neisseria)
The steps and any description are KEGG's general ones. This genome's genes are matched to them by orthology.
Class: Genetic Information Processing > Translation

Genes
- rpsA (NELON_04780): 30S ribosomal protein S1 [K02945]
- NELON_00505: 30S ribosomal protein S2 [K02967]
- NELON_01360: 30S ribosomal protein S3 [K02982]
- NELON_01440: 30S ribosomal protein S4 [K02986]
- NELON_01415: 30S ribosomal protein S5 [K02988]
- rpsF (NELON_03960): 30S ribosomal protein S6 [K02990]
- NELON_02940: 30S ribosomal protein S7 [K02992]
- NELON_01400: 30S ribosomal protein S8 [K02994]
- NELON_11385: 30S ribosomal protein S9 [K02996]
- rpsJ (NELON_02955): 30S ribosomal protein S10 [K02946]
- NELON_02935: 30S ribosomal protein S12 [K02950]
- NELON_01430: 30S ribosomal protein S13 [K02952]
- rpsN (NELON_01395): 30S ribosomal protein S14 [K02954]
- NELON_08310: 30S ribosomal protein S15 [K02956]
- rpsP (NELON_04220): 30S ribosomal protein S16 [K02959]
- NELON_01375: 30S ribosomal protein S17 [K02961]
- NELON_03970: 30S ribosomal protein S18 [K02963]
- NELON_09865: 30S ribosomal protein S20 [K02968]
- NELON_06645: 30S ribosomal protein S21 [K02970]
- NELON_01110: 50S ribosomal protein L1 [K02863]
- NELON_01350: 50S ribosomal protein L2 [K02886]
- NELON_01335: 50S ribosomal protein L3 [K02906]
- NELON_01340: 50S ribosomal protein L4 [K02926]
- NELON_01390: 50S ribosomal protein L5 [K02931]
- NELON_01405: 50S ribosomal protein L6 [K02933]
- rplL (NELON_01120): 50S ribosomal protein L7/L12 [K02935]
- NELON_03975: 50S ribosomal protein L9 [K02939]
- NELON_01115: 50S ribosomal protein L10 [K02864]
- NELON_01105: 50S ribosomal protein L11 [K02867]
- NELON_11380: 50S ribosomal protein L13 [K02871]
- NELON_01380: 50S ribosomal protein L14 [K02874]
- NELON_01420: 50S ribosomal protein L15 [K02876]
- NELON_01365: 50S ribosomal protein L16 [K02878]
- NELON_01410: 50S ribosomal protein L18 [K02881]
- NELON_04235: 50S ribosomal protein L19 [K02884]
- rplT (NELON_11015): 50S ribosomal protein L20 [K02887]
- NELON_00625: 50S ribosomal protein L21 [K02888]
- NELON_01355: 50S ribosomal protein L22 [K02890]
- rplW (NELON_01345): 50S ribosomal protein L23 [K02892]
- rplX (NELON_01385): 50S ribosomal protein L24 [K02895]
- NELON_07840: 50S ribosomal protein L25 [K02897]
- rpmA (NELON_00630): 50S ribosomal protein L27 [K02899]
- rpmB (NELON_02430): 50S ribosomal protein L28 [K02902]
- NELON_01370: 50S ribosomal protein L29 [K02904]
- NELON_04445: 50S ribosomal protein L31 [K02909]
- rpmF (NELON_02600): 50S ribosomal protein L32 [K02911]
- rpmG (NELON_02435): 50S ribosomal protein L33 [K02913]
- NELON_11650: 50S ribosomal protein L34 [K02914]
- NELON_00035: 50S ribosomal protein L34 [K02914]
- NELON_11020: 50S ribosomal protein L35 [K02916]
- rpmJ (NELON_04440): 50S ribosomal protein L36 [K02919]
- NELON_00865: 16S ribosomal RNA [K01977]
- NELON_01940: 16S ribosomal RNA [K01977]
- NELON_09725: 16S ribosomal RNA [K01977]
- NELON_08490: 16S ribosomal RNA [K01977]
- NELON_00850: 23S ribosomal RNA [K01980]
- NELON_08475: 23S ribosomal RNA [K01980]
- NELON_01955: 23S ribosomal RNA [K01980]
- NELON_09710: 23S ribosomal RNA [K01980]
- NELON_00845: 5S ribosomal RNA [K01985]
- NELON_08470: 5S ribosomal RNA [K01985]
- NELON_09705: 5S ribosomal RNA [K01985]
- NELON_01960: 5S ribosomal RNA [K01985]
